# Protein biosynthesis > ribosome biogenesis > large ribosomal subunit (LSU) > LSU proteome > component RPP2

Organism: Allium sativum
Source: MapMan bin assignment (PLAZA 5.0)

Genes assigned to this bin (7):
- Asa0G01619
- Asa4G03532
- Asa7G04404
- Asa5G03761
- Asa7G00679
- Asa7G04418
- Asa8G03555

Identifier: 17.1.2.1.47
Parent bin: Protein biosynthesis > ribosome biogenesis > large ribosomal subunit (LSU) > LSU proteome
